Protein modification > phosphorylation > protein tyrosine phosphatase (PTP) superfamily > classical PTP phosphatase
Calamus simplicifolius, MapMan bin assignment (PLAZA 5.0)

Identifier: 18.4.24.1
Parent bin: Protein modification > phosphorylation > protein tyrosine phosphatase (PTP) superfamily

Genes assigned to this bin (1):
- CALSI_Maker00029381
